Acetyl-CoA biosynthesis in Marinobacter gudaonensis

Class: Metabolic intermediate biosynthesis. Proteins placed by automatic annotation (unreviewed entries).

Sub-pathway: acetyl-CoA from acetate
Step 1 of 2: acetate kinase (EC 2.7.2.1). Genes: ackA (SAMN04488073_0166, A0A1I6G806)
  acetate + ATP = acetyl phosphate + ADP [RHEA:11352]
Step 2 of 2: phosphate acetyltransferase (EC 2.3.1.8). Genes: SAMN04488073_0165 (A0A1I6G7Z8)
  acetyl-CoA + phosphate = acetyl phosphate + CoA [RHEA:19521]
